EMBL GEMs Nesiotobacter exalbescens DSM 16456: Aromatic Compound degradation
Organism: Nesiotobacter exalbescens DSM 16456
3 reactions and 1 gene.
The model file names no subsystems; reactions are grouped by the subsystem or pathway that their identifiers have in BiGG, VMH, KEGG or MetaCyc, so a group may be only a fragment of its pathway.

1. Benzoylsuccinyl-CoA thiolase
   CoA + 4 H+ + O-Succinylbenzoyl-CoA <=> Succinyl-CoA + Benzoyl-CoA  (cytosol)

2. Succinyl:benzoate CoA transferase
   4 H+ + Succinyl-CoA + Benzoate <=> Succinate + Benzoyl-CoA  (cytosol)

3. Benzaldehyde dehydrogenase, EC 1.2.1.29
   H2O + NAD+ + Benzaldehyde => 2 H+ + NADH + Benzoate  (cytosol)
   Genes: WP_028482218.1